# Two-component system - Parvimonas parva
KEGG pathway ppag02020
Organism: Parvimonas parva (Prokaryotes > Bacteria > other Bacillota > Parvimonas)
Genes are placed on KEGG's reference pathway by orthology. The organism may not use every step.
Only part of this genome's gene assignments is listed here.
Class: Environmental Information Processing > Signal transduction

Two-component signal transduction systems enable bacteria to sense, respond, and adapt to changes in their environment or in their intracellular state. Each two-component system consists of a sensor protein-histidine kinase (HK) and a response regulator (RR). In the prototypical two-component pathway, the sensor HK phosphorylates its own conserved His residue in response to a signal(s) in the environment. Subsequently, the phosphoryl group of HK is transferred onto a specific Asp residue on the RR. The activated RR can then effect changes in cellular physiology, often by regulating gene expression. Two-component pathways thus often enable cells to sense and respond to stimuli by inducing changes in transcription.

[Genes]
- dnaA (GAI15033_00010): chromosomal replication initiator protein [K02313]
- dltA (GAI15033_09790): D-alanine--poly(phosphoribitol) ligase subunit 1 [K03367; EC 6.1.1.13]
- dltD (GAI15033_09750): D-alanine transfer protein [K03740]
- GAI15033_12730: 2-hydroxycarboxylate transporter family protein [K11616]
- dltC (GAI15033_09780): D-alanine--poly(phosphoribitol) ligase subunit 2 [K14188; EC 6.1.1.13]
